# Protein biosynthesis > ribosome biogenesis > large ribosomal subunit (LSU) > LSU processome > pre-60S ribosomal subunit nuclear assembly > PES-BOP1-WDR12 (PeBoW) complex

Organism: Solanum tuberosum
Source: MapMan bin assignment (Mercator4 v7, UniTato)

Protein biosynthesis > ribosome biogenesis > large ribosomal subunit (LSU) > LSU processome > pre-60S ribosomal subunit nuclear assembly > PES-BOP1-WDR12 (PeBoW) complex > component *(PES) (1):
Soltu.DM.07G015680

Protein biosynthesis > ribosome biogenesis > large ribosomal subunit (LSU) > LSU processome > pre-60S ribosomal subunit nuclear assembly > PES-BOP1-WDR12 (PeBoW) complex > component *(BOP1) (1):
Soltu.DM.01G042660

Protein biosynthesis > ribosome biogenesis > large ribosomal subunit (LSU) > LSU processome > pre-60S ribosomal subunit nuclear assembly > PES-BOP1-WDR12 (PeBoW) complex > component *(WDR12) (2):
Soltu.DM.01G050620, Soltu.DM.02G030960

Identifier: 17.1.2.2.1.1
Parent bin: Protein biosynthesis > ribosome biogenesis > large ribosomal subunit (LSU) > LSU processome > pre-60S ribosomal subunit nuclear assembly
Child terms with annotated genes: Protein biosynthesis > ribosome biogenesis > large ribosomal subunit (LSU) > LSU processome > pre-60S ribosomal subunit nuclear assembly > PES-BOP1-WDR12 (PeBoW) complex > component *(PES) (1); Protein biosynthesis > ribosome biogenesis > large ribosomal subunit (LSU) > LSU processome > pre-60S ribosomal subunit nuclear assembly > PES-BOP1-WDR12 (PeBoW) complex > component *(BOP1) (1); Protein biosynthesis > ribosome biogenesis > large ribosomal subunit (LSU) > LSU processome > pre-60S ribosomal subunit nuclear assembly > PES-BOP1-WDR12 (PeBoW) complex > component *(WDR12) (2)
